# Cell cycle organisation > DNA replication > elongation > DNA polymerase delta complex > component POLD2

Organism: Lotus japonicus
Source: MapMan bin assignment (PLAZA 5.0)

Genes assigned to this bin (1):
- Lj1g0006426

Identifier: 13.2.3.2.2
Parent bin: Cell cycle organisation > DNA replication > elongation > DNA polymerase delta complex
